Organism: Streptomyces netropsis. Proteins placed by automatic annotation (unreviewed entries).

Sub-pathway: sulfite from sulfate
Step 1 of 3: sulfate adenylyltransferase (EC 2.7.7.4). Genes: cysD (FHS38_006095, A0A7W7LHH5)
  sulfate + ATP + H(+) = adenosine 5'-phosphosulfate + diphosphate [RHEA:18133]
Step 2 of 3: adenylyl-sulfate kinase (EC 2.7.1.25). Genes: FHS38_006096 (A0A7W7LGV8)
  adenosine 5'-phosphosulfate + ATP = 3'-phosphoadenylyl sulfate + ADP + H(+) [RHEA:24152]

Pathway: hydrogen sulfide biosynthesis (sulfur metabolism) in Streptomyces netropsis.
